CRISPR-Cas system in Aeribacillus pallidus KCTC3564

Genome GCF_002243625.1 (Bacilli); 8 of 46 orthologous groups present.

- Cas3, CRISPR-Cas type I system-associated endonuclease/helicase Cas3 (COG1203): AP3564_RS01230 (WP_094244421.1, 808 aa)
- Cas2, CRISPR/Cas system-associated endoribonuclease Cas2 (COG1343): AP3564_RS01260 (WP_094244427.1, 96 aa)
- Cas4, CRISPR/Cas system-associated exonuclease Cas4, RecB family (COG1468): AP3564_RS01250 (WP_094244425.1, 219 aa)
- Cas1, CRISPR-Cas system-associated integrase Cas1 (COG1518): AP3564_RS01255 (WP_094244426.1, 343 aa)
- Csa3, CRISPR-associated protein Csa3, CARF domain (COG3415): AP3564_RS03800 (WP_015374552.1, 347 aa), AP3564_RS10715 (WP_066248212.1, 98 aa), AP3564_RS20100 (WP_094246353.1, 350 aa)
- Cas9, CRISPR-Cas system type-II protein Cas9 (COG3513): AP3564_RS04800 (WP_094244803.1, 381 aa)
- Cas7, CRISPR-Cas system type I effector complex subunit Cas7,  RAMP superfamily (COG3649): AP3564_RS01245 (WP_094244424.1, 283 aa)
- Cas8c, CRISPR-Cas system type I-C effector complex large subunit Cas8c (COG5941): AP3564_RS01240 (WP_094244423.1, 630 aa)
Not found in this genome: Csm5 (COG1332), Cmr4 (COG1336), Csm3 (COG1337), Cas10 (COG1353), Cmr1 (COG1367), Csm2 (COG1421), Csx1 (COG1517), Csm4 (COG1567), Cas6 (COG1583), Cmr6 (COG1604), Cas5 (COG1688), Cmr3 (COG1769), Cas7 (COG1857), Cas3 (COG2254), Cmr5 (COG3337), Csm6 (COG4006), Cas4 (COG4343), Cas6a (COG5551), Cas10d (COG5930), Cas12a (COG5931), Cas3f (COG5932), Cas5f (COG5933), Cas6e (COG5934), Cas6f (COG5935), Cas7f (COG5936), Cas8a4 (COG5937), Cas8b1 (COG5938), Cas8b2 (COG5939), Cas8b3 (COG5940), Cas8e (COG5942), Cas8f (COG5943), Cas8g1 (COG5944), Csb1gr7 (COG5945), Csb5gr5 (COG5946), Csc1gr5 (COG5947), Csc2gr7 (COG5948), Cse2gr11 (COG5949), Csx10gr5 (COG5950)
